Organism: Mycobacterium tuberculosis variant bovis AF2122/97. Proteins placed by automatic annotation (unreviewed entries).

Sub-pathway: (R)-pantoate from 3-methyl-2-oxobutanoate
Step 2 of 2: 2-dehydropantoate 2-reductase (EC 1.1.1.169). Genes: BQ2027_MB2603 (A0A1R3Y1L0)
  (R)-pantoate + NADP(+) = 2-dehydropantoate + NADPH + H(+) [RHEA:16233]

Pathway: (R)-pantothenate biosynthesis (cofactor biosynthesis) in Mycobacterium tuberculosis variant bovis AF2122/97.
